Purine biosynthesis in Oceanidesulfovibrio marinus CS1

Genome GCF_013085545.1 (Thermodesulfobacteriota); 15 of 20 orthologous groups present.

- PurF, Glutamine phosphoribosylpyrophosphate amidotransferase (COG0034; EC 2.4.2.14): E8L03_RS07055 (WP_208738255.1, 277 aa), E8L03_RS16440 (WP_144307193.1, 467 aa)
- PurD, Phosphoribosylamine-glycine ligase (COG0151; EC 6.3.4.13): E8L03_RS15140 (WP_171267784.1, 423 aa)
- PurN, Folate-dependent phosphoribosylglycinamide formyltransferase (COG0299; EC 2.1.2.2): E8L03_RS17370 (WP_144305199.1, 226 aa)
- PurU, Formyltetrahydrofolate hydrolase (COG0788; EC 3.5.1.10): E8L03_RS09425 (WP_144233477.1, 285 aa)
- PurL1, Phosphoribosylformylglycinamidine (FGAM) synthase, synthetase domain (COG0046; EC 6.3.5.3): E8L03_RS10320 (WP_171267295.1, 1000 aa)
- PurL2, Phosphoribosylformylglycinamidine (FGAM) synthase, glutamine amidotransferase domain (COG0047; EC 6.3.5.3): E8L03_RS03405 (WP_171266583.1, 273 aa)
- PurM, Phosphoribosylaminoimidazole (AIR) synthetase (COG0150; EC 6.3.3.1): E8L03_RS19975 (WP_144306848.1, 352 aa)
- PurE, Phosphoribosylcarboxyaminoimidazole (NCAIR) mutase (COG0041; EC 5.4.99.18): E8L03_RS15135 (WP_171267783.1, 165 aa)
- PurC, Phosphoribosylaminoimidazole-succinocarboxamide (SAICAR) synthase (COG0152; EC 6.3.2.6): E8L03_RS08965 (WP_171268459.1, 298 aa)
- PurB, Adenylosuccinate lyase (COG0015; EC 4.3.2.2): E8L03_RS07375 (WP_144233873.1, 460 aa), E8L03_RS15240 (WP_144234025.1, 432 aa)
- PurH, Phosphoribosylaminoimidazolecarboxamide formyltransferase (AICAR transformylase) (COG0138; EC 2.1.2.3): E8L03_RS13670 (WP_144234308.1, 426 aa), E8L03_RS16905 (WP_144307482.1, 198 aa)
- PurA, Adenylosuccinate synthase (COG0104; EC 6.3.4.4): E8L03_RS13685 (WP_171267649.1, 427 aa)
- GuaB, IMP dehydrogenase/GMP reductase (COG0516; EC 1.1.1.205): E8L03_RS05770 (WP_144305801.1, 489 aa)
- GuaA1, GMP synthase, glutamine amidotransferase domain (COG0518; EC 6.3.5.2): E8L03_RS02770 (WP_171266494.1, 901 aa), E8L03_RS05775 (WP_144305800.1, 515 aa), E8L03_RS11565 (WP_171267437.1, 233 aa)
- GuaA2, GMP synthase, PP-ATPase domain/subunit (COG0519; EC 6.3.5.2): E8L03_RS05775 (WP_144305800.1, 515 aa)
Not found in this genome: PurT (COG0027), PurS (COG1828), PurK (COG0026), PurP (COG1759), PurO (COG3363)
